Pyruvate fermentation to lactate in Granulicatella balaenopterae

Class: Fermentation. Proteins placed by automatic annotation (unreviewed entries).

Sub-pathway: (S)-lactate from pyruvate
Step 1 of 1: L-lactate dehydrogenase (EC 1.1.1.27). Genes: ldh (SAMN05421767_10856, A0A1H9JD84)
  (S)-lactate + NAD(+) = pyruvate + NADH + H(+) [RHEA:23444]
